Cell cycle organisation > organelle division > plastid division > FtsZ ring placement
Avicennia marina, MapMan bin assignment (PLAZA 5.0)

Identifier: 13.6.1.2
Parent bin: Cell cycle organisation > organelle division > plastid division
Child terms with annotated genes: Cell cycle organisation > organelle division > plastid division > FtsZ ring placement > assembly factor (MinD) (2); Cell cycle organisation > organelle division > plastid division > FtsZ ring placement > MinD-interacting factor (MCD1) (1); Cell cycle organisation > organelle division > plastid division > FtsZ ring placement > assembly factor (MinE) (2); Cell cycle organisation > organelle division > plastid division > FtsZ ring placement > assembly factor (ARC3) (1); Cell cycle organisation > organelle division > plastid division > FtsZ ring placement > assembly regulator (ARC6) (1); Cell cycle organisation > organelle division > plastid division > FtsZ ring placement > assembly regulator (PARC6) (1)

Cell cycle organisation > organelle division > plastid division > FtsZ ring placement > assembly factor (MinD) (2):
- MSTRG.27089
- MSTRG.8712

Cell cycle organisation > organelle division > plastid division > FtsZ ring placement > MinD-interacting factor (MCD1) (1):
MSTRG.22087

Cell cycle organisation > organelle division > plastid division > FtsZ ring placement > assembly factor (MinE) (2):
- MSTRG.729
- MSTRG.7770

Cell cycle organisation > organelle division > plastid division > FtsZ ring placement > assembly factor (ARC3) (1):
MSTRG.2098

Cell cycle organisation > organelle division > plastid division > FtsZ ring placement > assembly regulator (ARC6) (1):
- MSTRG.1224

Cell cycle organisation > organelle division > plastid division > FtsZ ring placement > assembly regulator (PARC6) (1):
MSTRG.23211
